L-tryptophan biosynthesis in Tepidiforma thermophila

Class: Amino-acid biosynthesis. Proteins placed by automatic annotation (unreviewed entries).

Sub-pathway: L-tryptophan from chorismate
Step 1 of 5: anthranilate synthase (EC 4.1.3.27). Genes: trpE (A9A59_1278, A0A2A9HG57)
  chorismate + L-glutamine = anthranilate + pyruvate + L-glutamate + H(+) [RHEA:21732]
Step 2 of 5: anthranilate phosphoribosyltransferase (EC 2.4.2.18). Genes: trpD (A9A59_1284, A0A2A9HGH7)
  N-(5-phospho-beta-D-ribosyl)anthranilate + diphosphate = 5-phospho-alpha-D-ribose 1-diphosphate + anthranilate [RHEA:11768]
Step 3 of 5: phosphoribosylanthranilate isomerase (EC 5.3.1.24). Genes: trpF (A9A59_0385, A0A2A9HDJ1), trpF (A9A59_1286, A0A2A9HE44)
  N-(5-phospho-beta-D-ribosyl)anthranilate = 1-(2-carboxyphenylamino)-1-deoxy-D-ribulose 5-phosphate [RHEA:21540]
Step 4 of 5: indole-3-glycerol-phosphate synthase (EC 4.1.1.48). Genes: trpC (A9A59_1285, A0A2A9HDI6)
  1-(2-carboxyphenylamino)-1-deoxy-D-ribulose 5-phosphate + H(+) = (1S,2R)-1-C-(indol-3-yl)glycerol 3-phosphate + CO2 + H2O [RHEA:23476]
Step 5 of 5: tryptophan synthase (EC 4.2.1.20). Genes: trpB (A9A59_1275, A0A2A9HDG9), trpA (A9A59_1290, A0A2A9HG15), trpB (A9A59_1287, A0A2A9HGY4)
  (1S,2R)-1-C-(indol-3-yl)glycerol 3-phosphate + L-serine = D-glyceraldehyde 3-phosphate + L-tryptophan + H2O [RHEA:10532]
